DNA replication in Xenorhabdus vietnamensis

Class: Genetic information processing. Proteins placed by automatic annotation (unreviewed entries).

Member: ribonucleoside-diphosphate reductase (EC 1.17.4.1). Genes: Xvie_01165 (A0A1Y2SH38)
  a 2'-deoxyribonucleoside 5'-diphosphate + [thioredoxin]-disulfide + H2O = a ribonucleoside 5'-diphosphate + [thioredoxin]-dithiol [RHEA:23252]
Other members. Genes: Xvie_01166 (A0A1Y2SI99)
